Photobacterium_phosphoreum_S39_bc34 (TheMEMOLab/SalmonMicrobialGenomeAtlas_SMGA): Purine catabolism
Organism: Photobacterium phosphoreum
11 reactions and 16 genes.

1. Adenosine Deaminase (ADA), EC 3.5.4.4
   Adenosine + Water + proton -> Inosine + Ammonium  (cytosol)
   Genes: Photobacterium_phosphoreum_S39_bc34__testmultiplegenomes.RAST.CDS.1733

2. Purine-Nucleoside Phosphorylase (Inosine) (PUNP5), EC 2.4.2.1, 2.4.2.15
   Inosine + hydrogenphosphate <-> Hypoxanthine + alpha-D-Ribose 1-phosphate  (cytosol)
   Genes: Photobacterium_phosphoreum_S39_bc34__testmultiplegenomes.RAST.CDS.1341 or Photobacterium_phosphoreum_S39_bc34__testmultiplegenomes.RAST.CDS.2635 or Photobacterium_phosphoreum_S39_bc34__testmultiplegenomes.RAST.CDS.3131

3. Purine-Nucleoside Phosphorylase (Deoxyinosine) (PUNP6), EC 2.4.2.1, 2.4.2.4
   Deoxyinosine + hydrogenphosphate <-> 2-Deoxy-D-ribose 1-phosphate + Hypoxanthine  (cytosol)
   Genes: Photobacterium_phosphoreum_S39_bc34__testmultiplegenomes.RAST.CDS.3131 or Photobacterium_phosphoreum_S39_bc34__testmultiplegenomes.RAST.CDS.1341 or Photobacterium_phosphoreum_S39_bc34__testmultiplegenomes.RAST.CDS.2635

4. Purine-Nucleoside Phosphorylase (Deoxyadenosine) (PUNP2), EC 2.4.2.1
   2-deoxyadenosine + hydrogenphosphate <-> 2-Deoxy-D-ribose 1-phosphate + Adenine  (cytosol)
   Genes: Photobacterium_phosphoreum_S39_bc34__testmultiplegenomes.RAST.CDS.3131 or Photobacterium_phosphoreum_S39_bc34__testmultiplegenomes.RAST.CDS.1341 or Photobacterium_phosphoreum_S39_bc34__testmultiplegenomes.RAST.CDS.2635

5. Purine-Nucleoside Phosphorylase (Deoxyguanosine) (PUNP4), EC 2.4.2.1, 2.4.2.4
   Deoxyguanosine + hydrogenphosphate <-> 2-Deoxy-D-ribose 1-phosphate + Guanine  (cytosol)
   Genes: Photobacterium_phosphoreum_S39_bc34__testmultiplegenomes.RAST.CDS.1341 or Photobacterium_phosphoreum_S39_bc34__testmultiplegenomes.RAST.CDS.2635 or Photobacterium_phosphoreum_S39_bc34__testmultiplegenomes.RAST.CDS.3131

6. Guanine Deaminase (GUAD), EC 3.5.4.3
   Guanine + Water + proton -> Ammonium + Xanthine  (cytosol)
   Genes: Photobacterium_phosphoreum_S39_bc34__testmultiplegenomes.RAST.CDS.4302

7. xanthine phosphoribosyltransferase (XPPT), EC 2.4.2.22, 2.4.2.8
   5-Phospho-alpha-D-ribose 1-diphosphate + Xanthine -> Diphosphate + Xanthosine 5-phosphate  (cytosol)
   Genes: Photobacterium_phosphoreum_S39_bc34__testmultiplegenomes.RAST.CDS.1173 or Photobacterium_phosphoreum_S39_bc34__testmultiplegenomes.RAST.CDS.3686

8. Purine-Nucleoside Phosphorylase (Guanosine) (PUNP3), EC 2.4.2.1, 2.4.2.15
   Guanosine + hydrogenphosphate <-> Guanine + alpha-D-Ribose 1-phosphate  (cytosol)
   Genes: Photobacterium_phosphoreum_S39_bc34__testmultiplegenomes.RAST.CDS.1341 or Photobacterium_phosphoreum_S39_bc34__testmultiplegenomes.RAST.CDS.2635 or Photobacterium_phosphoreum_S39_bc34__testmultiplegenomes.RAST.CDS.3131

9. Ap5A hydrolase (AP5AH), EC 3.6.1.61
   P1,P5-Bis(5-adenosyl) pentaphosphate + Water -> ADP + ATP + 2 proton  (cytosol)
   Genes: Photobacterium_phosphoreum_S39_bc34__testmultiplegenomes.RAST.CDS.1544

10. 5-Nucleotidase (IMP) (NTD11), EC 3.1.3.5, 3.1.3.99
   Water + IMP -> Inosine + hydrogenphosphate  (cytosol)
   Genes: Photobacterium_phosphoreum_S39_bc34__testmultiplegenomes.RAST.CDS.2343 or (Photobacterium_phosphoreum_S39_bc34__testmultiplegenomes.RAST.CDS.3185 or Photobacterium_phosphoreum_S39_bc34__testmultiplegenomes.RAST.CDS.2519 or Photobacterium_phosphoreum_S39_bc34__testmultiplegenomes.RAST.CDS.2806 or Photobacterium_phosphoreum_S39_bc34__testmultiplegenomes.RAST.CDS.3563) or (Photobacterium_phosphoreum_S39_bc34__testmultiplegenomes.RAST.CDS.1895 or Photobacterium_phosphoreum_S39_bc34__testmultiplegenomes.RAST.CDS.2343 or Photobacterium_phosphoreum_S39_bc34__testmultiplegenomes.RAST.CDS.1265)

11. Guanosine 5-Triphosphate Pyrophosphohydrolase (r0119)
   GTP + Water -> GMP + proton + Diphosphate  (cytosol)
   Genes: Photobacterium_phosphoreum_S39_bc34__testmultiplegenomes.RAST.CDS.2336

Genes: Photobacterium_phosphoreum_S39_bc34__testmultiplegenomes.RAST.CDS.1733, Photobacterium_phosphoreum_S39_bc34__testmultiplegenomes.RAST.CDS.1544, Photobacterium_phosphoreum_S39_bc34__testmultiplegenomes.RAST.CDS.4302, Photobacterium_phosphoreum_S39_bc34__testmultiplegenomes.RAST.CDS.2343, Photobacterium_phosphoreum_S39_bc34__testmultiplegenomes.RAST.CDS.3185, Photobacterium_phosphoreum_S39_bc34__testmultiplegenomes.RAST.CDS.2519, Photobacterium_phosphoreum_S39_bc34__testmultiplegenomes.RAST.CDS.2806, Photobacterium_phosphoreum_S39_bc34__testmultiplegenomes.RAST.CDS.3563, Photobacterium_phosphoreum_S39_bc34__testmultiplegenomes.RAST.CDS.1895, Photobacterium_phosphoreum_S39_bc34__testmultiplegenomes.RAST.CDS.1265, Photobacterium_phosphoreum_S39_bc34__testmultiplegenomes.RAST.CDS.3131, Photobacterium_phosphoreum_S39_bc34__testmultiplegenomes.RAST.CDS.1341, Photobacterium_phosphoreum_S39_bc34__testmultiplegenomes.RAST.CDS.2635, Photobacterium_phosphoreum_S39_bc34__testmultiplegenomes.RAST.CDS.1173, Photobacterium_phosphoreum_S39_bc34__testmultiplegenomes.RAST.CDS.3686, Photobacterium_phosphoreum_S39_bc34__testmultiplegenomes.RAST.CDS.2336